A KEGG organism pathway
Organism: Daucus carota (carrot) (Eukaryotes > Plants > Eudicots > Parsley family)
Derived from the reference map by orthology, which does not show that the pathway is active here.

Genes
- 108227886: probable 26S proteasome non-ATPase regulatory subunit 3 [K03033]
- 108220448: uncharacterized protein LOC108220448 isoform X1 [K06693]
- 108205113: 26S proteasome non-ATPase regulatory subunit 12 homolog A-like [K03035]
- 108199922: 26S proteasome non-ATPase regulatory subunit 11 homolog [K03036]
- 108200237: 26S proteasome non-ATPase regulatory subunit 11 homolog [K03036]
- 108199946: 26S proteasome non-ATPase regulatory subunit 6 [K03037]
- 108197232: 26S proteasome non-ATPase regulatory subunit 7 homolog
- 108215817: 26S proteasome non-ATPase regulatory subunit 7 homolog
- 108204898: 26S proteasome non-ATPase regulatory subunit 13 homolog
- 108209150: 26S proteasome non-ATPase regulatory subunit 13 homolog
- 108215032: 26S proteasome non-ATPase regulatory subunit 13 homolog
- 108192982: 26S proteasome non-ATPase regulatory subunit 14 homolog [K03030]
- 108193278: 26S proteasome non-ATPase regulatory subunit 8 homolog
- 108205880: 26S proteasome non-ATPase regulatory subunit 8 homolog
- 108221889: protein DELETION OF SUV3 SUPPRESSOR 1(I) [K10881]
- 108226444: protein DSS1 HOMOLOG ON CHROMOSOME V [K10881]
- 108227754: protein DSS1 HOMOLOG ON CHROMOSOME V [K10881]
- 108223787: 26S proteasome non-ATPase regulatory subunit 4 homolog [K03029]
- 108214565: 26S proteasome non-ATPase regulatory subunit 2 homolog
- 108224281: 26S proteasome non-ATPase regulatory subunit 2 homolog
- 108199402: 26S proteasome non-ATPase regulatory subunit 1 homolog [K03032]
- 108192797: 26S proteasome regulatory subunit RPN13 [K06691]
- 108209892: 26S proteasome regulatory subunit 7 homolog
- 108227959: 26S proteasome regulatory subunit 7 homolog
- 108204702: 26S proteasome regulatory subunit 4 homolog
- 108223714: 26S proteasome regulatory subunit 4 homolog
- 108216566: 26S proteasome regulatory subunit 8 homolog A-like [K03066]
- 108223295: 26S proteasome regulatory subunit 8 homolog
- 108192915: 26S proteasome regulatory subunit 10B homolog [K03064]
- 108204255: 26S proteasome regulatory subunit 6A homolog [K03065]
- 108210126: 26S proteasome regulatory subunit 6B homolog [K03063]
- 108218377: proteasome activator subunit 4 [K06699]
- 108202095: proteasome subunit alpha type-6-like [K02730; EC 3.4.25.1]
- 108219998: proteasome subunit alpha type-6 [K02730; EC 3.4.25.1]
- 108219163: proteasome subunit alpha type-2-A [K02726; EC 3.4.25.1]
- 108220158: proteasome subunit alpha type-2-A [K02726; EC 3.4.25.1]
- 108210066: proteasome subunit alpha type-4 [K02728; EC 3.4.25.1]
- 108219939: proteasome subunit alpha type-4 [K02728; EC 3.4.25.1]
- 108207114: proteasome subunit alpha type-7 isoform X1 [K02731; EC 3.4.25.1]
- 108210693: proteasome subunit alpha type-7 [K02731; EC 3.4.25.1]
- 108193013: proteasome subunit alpha type-5 [K02729; EC 3.4.25.1]
- 108220210: proteasome subunit alpha type-5 [K02729; EC 3.4.25.1]
- 108215091: proteasome subunit alpha type-1-B [K02725; EC 3.4.25.1]
- 108227917: proteasome subunit alpha type-1-B [K02725; EC 3.4.25.1]
- 108219328: proteasome subunit alpha type-3 [K02727; EC 3.4.25.1]
- 108224371: proteasome subunit alpha type-3 [K02727; EC 3.4.25.1]
- 108204699: proteasome subunit beta type-6 [K02738; EC 3.4.25.1]
- 108205072: proteasome subunit beta type-6 [K02738; EC 3.4.25.1]
- 108193486: proteasome subunit beta type-7-A [K02739; EC 3.4.25.1]
- 108199258: proteasome subunit beta type-7-B [K02739; EC 3.4.25.1]
- 108205530: proteasome subunit beta type-3-A [K02735; EC 3.4.25.1]
- 108197201: proteasome subunit beta type-2-A [K02734; EC 3.4.25.1]
- 108198593: proteasome subunit beta type-5-A [K02737; EC 3.4.25.1]
- 108198617: proteasome subunit beta type-5 [K02737; EC 3.4.25.1]
- 108210208: proteasome subunit beta type-1 [K02732; EC 3.4.25.1]
- 108192975: proteasome subunit beta type-4 isoform X1 [K02736; EC 3.4.25.1]
- 108197337: proteasome subunit beta type-4 [K02736; EC 3.4.25.1]
- 108197618: probable proteasome inhibitor [K06700]
- 108193624: cyclin-B1-2-like [K11599]

This pathway is Proteasome - Daucus carota (carrot).
KEGG pathway dcr03050
Class: Genetic Information Processing > Folding, sorting and degradation
